Molybdopterin biosynthesis in Marivita geojedonensis

Class: Cofactor biosynthesis. Proteins placed by automatic annotation (unreviewed entries).

Member: molybdopterin synthase (EC 2.8.1.12). Genes: MGEO_01085 (A0A1X4NQU0)
  2 [molybdopterin-synthase sulfur-carrier protein]-C-terminal-Gly-aminoethanethioate + cyclic pyranopterin phosphate + H2O = molybdopterin + 2 [molybdopterin-synthase sulfur-carrier protein]-C-terminal Gly-Gly + 2 H(+) [RHEA:26333]
Member: molybdopterin molybdotransferase (EC 2.10.1.1). Genes: MGEO_13150 (A0A1X4NJA4), MGEO_11265 (A0A1X4NKI0), MGEO_09930 (A0A1X4NL73)
  adenylyl-molybdopterin + molybdate = Mo-molybdopterin + AMP + H(+) [RHEA:35047]
Member: GTP 3',8-cyclase (EC 4.1.99.22). Genes: moaA (MGEO_05675, A0A1X4NN84)
  GTP + AH2 + S-adenosyl-L-methionine = (8S)-3',8-cyclo-7,8-dihydroguanosine 5'-triphosphate + 5'-deoxyadenosine + L-methionine + A + H(+) [RHEA:49576]
Member: cyclic pyranopterin monophosphate synthase (EC 4.6.1.17). Genes: moaC (MGEO_11270, A0A1X4NKJ8)
  (8S)-3',8-cyclo-7,8-dihydroguanosine 5'-triphosphate = cyclic pyranopterin phosphate + diphosphate [RHEA:49580]
Other members. Genes: MGEO_05995 (A0A1X4NNF0), MGEO_01965 (A0A1X4NR33)
